Organism: Sorghum bicolor
Source: MapMan bin assignment (PLAZA 5.0)

Genes assigned to this bin (1):
- LOC110436660 (DEAD-box ATP-dependent RNA helicase 3, chloroplastic)

MapMan bin: RNA processing > organelle machinery > pre-mRNA splicing > plastidial RNA splicing > group-II intron splicing > basal splicing factor (RH3)
Identifier: 16.11.4.1.1.5
Parent bin: RNA processing > organelle machinery > pre-mRNA splicing > plastidial RNA splicing > group-II intron splicing
